L-valine biosynthesis in Pseudobutyrivibrio ruminis

Class: Amino-acid biosynthesis. Proteins placed by automatic annotation (unreviewed entries).

Sub-pathway: L-valine from pyruvate
Step 1 of 4: acetolactate synthase (EC 2.2.1.6). Genes: SAMN02910377_00335 (A0A1H7F5V4), SAMN02910377_00578 (A0A1H7G1P1), SAMN02910377_01104 (A0A1H7HRH8), SAMN02910377_01103 (A0A1H7HRI1), ilvB (CSX00_13165, A0A2G3DUU8), ilvB (CSX00_06015, A0A2G3EAX7)
  2 pyruvate + H(+) = (2S)-2-acetolactate + CO2 [RHEA:25249]
Step 2 of 4: ketol-acid reductoisomerase (NADP(+)) (EC 1.1.1.86); ketol-acid reductoisomerase [NAD(P)(+)] (EC 1.1.1.383). Genes: ilvC (SAMN02910377_00577, A0A1H7G0Z6)
  (2R)-2,3-dihydroxy-3-methylbutanoate + NADP(+) = (2S)-2-acetolactate + NADPH + H(+) [RHEA:22068]
  (2R,3R)-2,3-dihydroxy-3-methylpentanoate + NADP(+) = (S)-2-ethyl-2-hydroxy-3-oxobutanoate + NADPH + H(+) [RHEA:13493]
Step 3 of 4: dihydroxy-acid dehydratase (EC 4.2.1.9). Genes: ilvD (SAMN02910377_00334, A0A1H7F5R9), ilvD (CSX00_13160, A0A2G3E6Z6)
  (2R,3R)-2,3-dihydroxy-3-methylpentanoate = (S)-3-methyl-2-oxopentanoate + H2O [RHEA:27694]
  (2R)-2,3-dihydroxy-3-methylbutanoate = 3-methyl-2-oxobutanoate + H2O [RHEA:24809]
Step 4 of 4: branched-chain-amino-acid transaminase (EC 2.6.1.42). Genes: SAMN02910377_00252 (A0A1H7F6N7), CSX00_12680 (A0A2G3DY01)
  L-valine + 2-oxoglutarate = 3-methyl-2-oxobutanoate + L-glutamate [RHEA:24813]
  L-leucine + 2-oxoglutarate = 4-methyl-2-oxopentanoate + L-glutamate [RHEA:18321]
  L-isoleucine + 2-oxoglutarate = (S)-3-methyl-2-oxopentanoate + L-glutamate [RHEA:24801]
